CTP biosynthesis via de novo pathway in Corallococcus terminator

Class: Pyrimidine metabolism. Proteins placed by automatic annotation (unreviewed entries).

Sub-pathway: UDP from UMP (UMPK route)
Step 1 of 1: UMP kinase (EC 2.7.4.22). Genes: pyrH (D7V88_26230, A0A3A8IT24)
  UMP + ATP = UDP + ADP [RHEA:24400]

Sub-pathway: CTP from UDP
Step 2 of 2: CTP synthase (glutamine hydrolyzing) (EC 6.3.4.2). Genes: pyrG (D7V88_16050, A0A3A8IVK6)
  UTP + L-glutamine + ATP + H2O = CTP + L-glutamate + ADP + phosphate + 2 H(+) [RHEA:26426]
  UTP + NH4(+) + ATP = CTP + ADP + phosphate + 2 H(+) [RHEA:16597]
  L-glutamine + H2O = L-glutamate + NH4(+) [RHEA:15889]
